3-phenylpropanoate degradation in Mycobacterium basiliense

Class: Aromatic compound metabolism. Proteins placed by automatic annotation (unreviewed entries).

Member: 3-carboxyethylcatechol 2,3-dioxygenase (EC 1.13.11.16). Genes: mhpB (MB901379_04186, A0A3S5D025)
  3-(2,3-dihydroxyphenyl)propanoate + O2 = (2Z,4E)-2-hydroxy-6-oxonona-2,4-dienedioate + H(+) [RHEA:23840]
  (2E)-3-(2,3-dihydroxyphenyl)prop-2-enoate + O2 = (2Z,4E,7E)-2-hydroxy-6-oxonona-2,4,7-trienedioate + H(+) [RHEA:25054]
Member: 3-(3-hydroxy-phenyl)propanoic acid hydroxylase (EC 1.14.13.127). Genes: mhpA_2 (MB901379_04187, A0A447GJK1)
  (2E)-3-(3-hydroxyphenyl)prop-2-enoate + NADH + O2 + H(+) = (2E)-3-(2,3-dihydroxyphenyl)prop-2-enoate + NAD(+) + H2O [RHEA:27846]
  3-(3-hydroxyphenyl)propanoate + NADH + O2 + H(+) = 3-(2,3-dihydroxyphenyl)propanoate + NAD(+) + H2O [RHEA:24785]
